One subsystem of Gut microbiome atlas model msp_0861, a genome-scale metabolic model of unclassified Oscillibacter (metagenomic species pangenome msp_0861): 20 reactions.
The model file names no subsystems; reactions are grouped by the subsystem or pathway that their identifiers have in BiGG, VMH, KEGG or MetaCyc, so a group may be only a fragment of its pathway.

reaction | equation | compartment | EC | gene rule | PMID
ATP:oxaloacetate carboxy-lyase (transphosphorylating) | ATP + Oxaloacetate + H+ => ADP + CO2 + Phosphoenolpyruvate | cytosol | 4.1.1.49 | - | -
ATP:pyruvate O2-phosphotransferase | ADP + Phosphoenolpyruvate => ATP + Pyruvate | cytosol | 2.7.1.40 | - | -
pyruvate:thiamin diphosphate acetaldehydetransferase | Pyruvate + TPP + H+ => CO2 + 2-Hydroxyethyl-ThPP | cytosol | 1.2.4.1, 2.2.1.6, 4.1.1.1 | - | -
pyruvate:ferredoxin 2-oxidoreductase (CoA-acetylating) | CoA + Pyruvate + 2 Oxidizedferredoxin => CO2 + Acetyl-CoA + 2 H+ + 2 Reducedferredoxin | cytosol | 1.2.7.1 | - | -
acetyl-CoA:enzyme N6-(dihydrolipoyl)lysine S-acetyltransferase | Acetyl-CoA + Dihydrolipoamide <=> CoA + S-Acetyldihydrolipoamide | cytosol | 2.3.1.12 | - | -
2-Phospho-D-glycerate hydro-lyase | 2-Phospho-D-glycerate <=> H2O + Phosphoenolpyruvate | cytosol | 4.2.1.11 | - | -
GTP:oxaloacetate carboxy-lyase (transphosphorylating) | Oxaloacetate + GTP + H+ => CO2 + GDP + Phosphoenolpyruvate | cytosol | 4.1.1.32 | - | -
ITP:oxaloacetate carboxy-lyase (transphosphorylating) | Oxaloacetate + H+ + ITP => CO2 + Phosphoenolpyruvate + IDP | cytosol | 4.1.1.32 | - | -
Ethanol:NAD+ oxidoreductase | NAD + Ethanol <=> NADH + H+ + Acetaldehyde | cytosol | 1.1.1.1, 1.1.1.71 | - | -
Acetaldehyde:NAD+ oxidoreductase | H2O + NAD + Acetaldehyde => NADH + Acetate + 2 H+ | cytosol | 1.2.1.3, 1.2.1.5 | - | -
alpha-D-Glucose 1-phosphate 1,6-phosphomutase | Glucose-1-phosphate <=> D-glucose-6-phosphate | cytosol | 5.4.2.2, 5.4.2.5 | - | -
alpha-D-Glucose 6-phosphate ketol-isomerase | D-glucose-6-phosphate <=> beta-D-Glucose 6-phosphate | cytosol | 5.1.3.15, 5.3.1.9 | - | -
beta-D-Glucose 6-phosphate ketol-isomerase | beta-D-Glucose 6-phosphate <=> D-fructose-6-phosphate | cytosol | 5.3.1.9 | - | -
D-Glyceraldehyde-3-phosphate ketol-isomerase | Glyceraldehyde3-phosphate <=> Glycerone-phosphate | cytosol | 5.3.1.1 | - | -
D-Glyceraldehyde-3-phosphate:NAD+ oxidoreductase(phosphorylating) | NAD + Phosphate + Glyceraldehyde3-phosphate <=> NADH + 1,3-Bisphospho-D-glycerate | cytosol | 1.2.1.12, 1.2.1.13, 1.2.1.59 | - | -
ATP:3-phospho-D-glycerate 1-phosphotransferase | ADP + 1,3-Bisphospho-D-glycerate => ATP + H+ + 3-Phosphoglycerate | cytosol | 2.7.2.3 | - | -
2-Phospho-D-glycerate 2,3-phosphomutase | 2-Phospho-D-glycerate <=> 3-Phosphoglycerate | cytosol | 5.4.2.1, 5.4.2.4 | - | -
alpha-D-Glucose 1-epimerase | D-Glucose <=> beta-D-Glucose | cytosol | 5.1.3.3 | - | -
Arbutin 6-phosphate glucohydrolase | H2O + Arbutin-6P => Quinol + beta-D-Glucose 6-phosphate | cytosol | 3.2.1.86 | - | -
Salicin 6-phosphate glucohydrolase | H2O + Salicin-6P => beta-D-Glucose 6-phosphate + Saligenin | cytosol | 3.2.1.86 | - | -

Subsystem: Glycolysis / Gluconeogenesis